L-lysine degradation via saccharopine pathway in Penicillium coprophilum

Class: Amino-acid degradation. Proteins placed by automatic annotation (unreviewed entries).

Other members. Genes: PENCOP_c010G04022 (A0A1V6UG36)
